MapMan bin: Multi-process regulation > RAM (Regulation of Ace2 and Morphogenesis) signalling
Species: Tarenaya hassleriana
Database: MapMan bin assignment (PLAZA 5.0)
Identifier: 27.12
Parent bin: Multi-process regulation
Child terms with annotated genes: Multi-process regulation > RAM (Regulation of Ace2 and Morphogenesis) signalling > protein kinase component (NDR) (6); Multi-process regulation > RAM (Regulation of Ace2 and Morphogenesis) signalling > NDR-activator component (MOB1/2) (2); Multi-process regulation > RAM (Regulation of Ace2 and Morphogenesis) signalling > protein kinase component (SIK1) (2); Multi-process regulation > RAM (Regulation of Ace2 and Morphogenesis) signalling > scaffold component (MO25) (4); Multi-process regulation > RAM (Regulation of Ace2 and Morphogenesis) signalling > scaffold component (FRY) (2)

Multi-process regulation > RAM (Regulation of Ace2 and Morphogenesis) signalling > protein kinase component (NDR) (6):
THA.LOC104822241, THA.LOC104814634, THA.LOC104804443, THA.LOC104803676, THA.LOC104814521, THA.LOC104808629

Multi-process regulation > RAM (Regulation of Ace2 and Morphogenesis) signalling > NDR-activator component (MOB1/2) (2):
THA.LOC104806969, THA.LOC104798470

Multi-process regulation > RAM (Regulation of Ace2 and Morphogenesis) signalling > protein kinase component (SIK1) (2):
THA.LOC104822005, THA.LOC104801732

Multi-process regulation > RAM (Regulation of Ace2 and Morphogenesis) signalling > scaffold component (MO25) (4):
THA.LOC104798372, THA.LOC104812803, THA.LOC104815486, THA.LOC104818826

Multi-process regulation > RAM (Regulation of Ace2 and Morphogenesis) signalling > scaffold component (FRY) (2):
THA.LOC104802983, THA.LOC104820987
